Asparagine biosynthesis

Organism: Zea mays
Source: Plant Reactome R-ZMA-1119553; GO: obsolete L-asparagine biosynthetic process from oxaloacetate (GO:0019266)

Inferred computationally, by protein orthology, from the curated rice pathway; names of forms and residue numbers follow that pathway's proteins.

Part of: Amino acid biosynthesis

Steps (the source gives no order):

(1) Conversion of L-Glu to L-Asp
L-Glu + OA => L-Asp + 2OG
Compartment: plastid stroma
Catalyst: aspartate aminotransferase, L-aspartate:2-oxoglutarate transaminase activity (EC 2.6.1.1)
Where:
  L-Glu = L-glutamate(1-)
  OA = oxaloacetate(2-)
  L-Asp = L-aspartate(1-)
  2OG = 2-oxoglutarate(2-)
  aspartate aminotransferase = any of LOC100273311, LOC100274119, LOC100282625, LOC100276531
Follows, from another pathway: Asparaginase (in Asparagine degradation I)

(2) Formation of L-Asn catalyzed by asparagine synthase
L-Gln + L-Asp + ATP + H2O => PPi + L-Glu + L-Asn + AMP
Compartment: cytosol
Catalyst: asparagine synthetase, asparagine synthase (glutamine-hydrolyzing) activity (EC 6.3.5.4)
Where:
  L-Gln = L-glutamine zwitterion
  L-Asn = L-asparagine zwitterion
  asparagine synthetase = any of asn1, Homologues of asparagine synthetase
  Homologues of asparagine synthetase = any of LOC100192351, asn3
Follows, from another pathway: Aspartate aminotransferase (in Aspartate biosynthesis I)

(3) Formation of L-Asn catalyzed by aspartate-ammonia ligase
L-Asp + NH3 + ATP => PPi + L-Asn + AMP
Compartment: cytosol
Catalyst: asn1, aspartate-ammonia ligase activity (EC 6.3.1.1)

Members (7): LOC100192351, LOC100273311, LOC100274119, LOC100276531, LOC100282625, asn1, asn3